One subsystem of AGORA2 Lachnospiraceae nov ERR2230056, a genome-scale metabolic model of Lachnospiraceae nov ERR2230056, version 2.01: 12 reactions and 22 genes.
Reactions are grouped by the subsystem they have in other AGORA2 strains.

- 2 ATP + L-glutamine + H2O + Bicarbonate => 2 ADP + Carbamoyl phosphate + L-glutamate + 2 H+ + phosphate in the cytoplasm. Carbamoyl-Phosphate Synthase (Glutamine-Hydrolysing) (EC 6.3.5.5), encoded by ERR2230056.contigs.RAST.CDS.3854 and ERR2230056.contigs.RAST.CDS.3853.
- L-aspartate + Carbamoyl phosphate => N-Carbamoyl-L-aspartate + H+ + phosphate in the cytoplasm. aspartate carbamoyltransferase (EC 2.1.3.2), encoded by ERR2230056.contigs.RAST.CDS.3247 or ERR2230056.contigs.RAST.CDS.595 or ERR2230056.contigs.RAST.CDS.3248 or ERR2230056.contigs.RAST.CDS.594.
- (S)-dihydroorotate + H2O <=> N-Carbamoyl-L-aspartate + H+ in the cytoplasm. Dihydroorotase (EC 3.5.2.3), encoded by ERR2230056.contigs.RAST.CDS.591.
- ATP + L-glutamine + H2O + UTP => ADP + CTP + L-glutamate + 2 H+ + phosphate in the cytoplasm. CTP Synthase (Glutamine) (EC 6.3.4.2), encoded by ERR2230056.contigs.RAST.CDS.1360.
- (S)-dihydroorotate + Ubiquinone-8 => Orotate + Ubiquinol-8 in the cytoplasm. dihydoorotic acid dehydrogenase (quinone8) (EC 1.3.5.2), encoded by ERR2230056.contigs.RAST.CDS.589 and ERR2230056.contigs.RAST.CDS.590.
- Orotate + 5-Phospho-alpha-D-ribose 1-diphosphate => Orotidine 5-phosphate + Diphosphate in the cytoplasm. Orotidine-5-phosphate pyrophosphate phosphoribosyltransferase (EC 2.4.2.10), encoded by ERR2230056.contigs.RAST.CDS.3728.
- H+ + Orotidine 5-phosphate => CO2 + UMP in the cytoplasm. Orotidine-5-Phosphate Decarboxylase (EC 4.1.1.23), encoded by ERR2230056.contigs.RAST.CDS.3821.
- (S)-dihydroorotate + Menaquinone 8 => Menaquinol 8 + Orotate in the cytoplasm. dihydroorotic acid (menaquinone-8) (EC 1.3.5.2), encoded by ERR2230056.contigs.RAST.CDS.590 and ERR2230056.contigs.RAST.CDS.589.
- ATP + Uridine => ADP + H+ + UMP in the cytoplasm. Uridine Kinase (ATP:Uridine) (EC 2.7.1.213, 2.7.1.48), encoded by ERR2230056.contigs.RAST.CDS.675 or ERR2230056.contigs.RAST.CDS.3188.
- GTP + Uridine => GDP + H+ + UMP in the cytoplasm. uridine kinase (GTP:Uridine) (EC 2.7.1.48), encoded by ERR2230056.contigs.RAST.CDS.3188 or ERR2230056.contigs.RAST.CDS.675.
- ITP(3-) + Uridine => H+ + IDP(3-) + UMP in the cytoplasm. uridine kinase (ITP:Uridine) (EC 2.7.1.48), encoded by ERR2230056.contigs.RAST.CDS.3188 or ERR2230056.contigs.RAST.CDS.675.
- alpha-D-Ribose 5-phosphate + uracil <=> H2O + Pseudouridine 5-phosphate in the cytoplasm. yUMP synthetase (EC 4.2.1.70), encoded by ((ERR2230056.contigs.RAST.CDS.2470 or ERR2230056.contigs.RAST.CDS.3556) and ERR2230056.contigs.RAST.CDS.3827) or (ERR2230056.contigs.RAST.CDS.1902 and unknown genes and (ERR2230056.contigs.RAST.CDS.1398 or ERR2230056.contigs.RAST.CDS.2349 or ERR2230056.contigs.RAST.CDS.1115) and ERR2230056.contigs.RAST.CDS.1904).

Genes: ERR2230056.contigs.RAST.CDS.3247, ERR2230056.contigs.RAST.CDS.595, ERR2230056.contigs.RAST.CDS.3248, ERR2230056.contigs.RAST.CDS.594, ERR2230056.contigs.RAST.CDS.3854, ERR2230056.contigs.RAST.CDS.3853, ERR2230056.contigs.RAST.CDS.1360, ERR2230056.contigs.RAST.CDS.589, ERR2230056.contigs.RAST.CDS.590, ERR2230056.contigs.RAST.CDS.591, ERR2230056.contigs.RAST.CDS.3821, ERR2230056.contigs.RAST.CDS.3728, ERR2230056.contigs.RAST.CDS.675, ERR2230056.contigs.RAST.CDS.3188, ERR2230056.contigs.RAST.CDS.2470, ERR2230056.contigs.RAST.CDS.3556, ERR2230056.contigs.RAST.CDS.3827, ERR2230056.contigs.RAST.CDS.1902, ERR2230056.contigs.RAST.CDS.1398, ERR2230056.contigs.RAST.CDS.2349, ERR2230056.contigs.RAST.CDS.1115, ERR2230056.contigs.RAST.CDS.1904

Subsystem: Pyrimidine synthesis